# Novobiocin biosynthesis - Lentibacter algarum
KEGG pathway lalg00401
Organism: Lentibacter algarum (Prokaryotes > Bacteria > Alphaproteobacteria > Lentibacter)
Derived from the reference map by orthology, which does not show that the pathway is active here.
Class: Metabolism > Biosynthesis of other secondary metabolites

## Reactions
L-Tyrosine <=> 3-(4-Hydroxyphenyl)pyruvate. L-Tyrosine + 2-Oxoglutarate <=> 3-(4-Hydroxyphenyl)pyruvate + L-Glutamate (R00734, EC 2.6.1.1, 2.6.1.57, 2.6.1.9). Catalysed by aspartate aminotransferase: aatA (LentiSH36_00868); histidinol-phosphate aminotransferase: LentiSH36_02151, hisC (LentiSH36_00257); aromatic-amino-acid transaminase: tyrB_1 (LentiSH36_02727), tyrB_2 (LentiSH36_02765).
Prephenate => 3-(4-Hydroxyphenyl)pyruvate. Prephenate + NAD+ <=> 3-(4-Hydroxyphenyl)pyruvate + CO2 + NADH + H+ (R01728, EC 1.3.1.12). Catalysed by cyclohexadieny/prephenate dehydrogenase: tyrC (LentiSH36_00258).
